Isopentenyl diphosphate biosynthesis via DXP pathway in Actinomadura coerulea

Class: Isoprenoid biosynthesis. Proteins placed by automatic annotation (unreviewed entries).

Sub-pathway: isopentenyl diphosphate from 1-deoxy-D-xylulose 5-phosphate
Step 1 of 6: 1-deoxy-D-xylulose-5-phosphate reductoisomerase (EC 1.1.1.267). Genes: dxr (BKA00_000203, A0A7X0KWM6)
  2-C-methyl-D-erythritol 4-phosphate + NADP(+) = 1-deoxy-D-xylulose 5-phosphate + NADPH + H(+) [RHEA:13717]
Step 2 of 6: 2-C-methyl-D-erythritol 4-phosphate cytidylyltransferase (EC 2.7.7.60). Genes: ispD (BKA00_004579, A0A7X0L0P2)
  2-C-methyl-D-erythritol 4-phosphate + CTP + H(+) = 4-CDP-2-C-methyl-D-erythritol + diphosphate [RHEA:13429]
Step 3 of 6: 4-(cytidine 5'-diphospho)-2-C-methyl-D-erythritol kinase (EC 2.7.1.148). Genes: ispE (BKA00_006941, A0A7X0G7C1)
  4-CDP-2-C-methyl-D-erythritol + ATP = 4-CDP-2-C-methyl-D-erythritol 2-phosphate + ADP + H(+) [RHEA:18437]
Step 4 of 6: 2-C-methyl-D-erythritol 2,4-cyclodiphosphate synthase (EC 4.6.1.12). Genes: ispF (BKA00_006582, A0A7X0G593)
  4-CDP-2-C-methyl-D-erythritol 2-phosphate = 2-C-methyl-D-erythritol 2,4-cyclic diphosphate + CMP [RHEA:23864]
Step 5 of 6: (E)-4-hydroxy-3-methylbut-2-enyl-diphosphate synthase (flavodoxin) (EC 1.17.7.3). Genes: ispG (BKA00_000205, A0A7X0FTA3)
  (2E)-4-hydroxy-3-methylbut-2-enyl diphosphate + oxidized [flavodoxin] + H2O + 2 H(+) = 2-C-methyl-D-erythritol 2,4-cyclic diphosphate + reduced [flavodoxin] [RHEA:43604]
Step 6 of 6: 4-hydroxy-3-methylbut-2-enyl diphosphate reductase (EC 1.17.7.4). Genes: ispH (BKA00_007052, A0A7X0G653)
  isopentenyl diphosphate + 2 oxidized [2Fe-2S]-[ferredoxin] + H2O = (2E)-4-hydroxy-3-methylbut-2-enyl diphosphate + 2 reduced [2Fe-2S]-[ferredoxin] + 2 H(+) [RHEA:24488]
  dimethylallyl diphosphate + 2 oxidized [2Fe-2S]-[ferredoxin] + H2O = (2E)-4-hydroxy-3-methylbut-2-enyl diphosphate + 2 reduced [2Fe-2S]-[ferredoxin] + 2 H(+) [RHEA:24825]
